A KEGG organism pathway
Organism: Defluviitoga tunisiensis (Prokaryotes > Bacteria > Thermotogota > Defluviitoga)
Derived from the reference map by orthology, which does not show that the pathway is active here.

## Reaction sequence 1 (genes listed for only part of it)
Step 1: L-Aspartate => Iminoaspartate. Reaction R00481 or R07410 or R07407. No gene is listed for this step.
Step 2: Iminoaspartate => Quinolinate. Quinolinate + 2 H2O + Orthophosphate <=> Iminoaspartate + Glycerone phosphate (R04292, EC 2.5.1.72). Catalysed by quinolinate synthase: nadA (DTL3_0490).
Step 3: Quinolinate => Nicotinate D-ribonucleotide. Nicotinate D-ribonucleotide + Diphosphate + CO2 <=> Quinolinate + 5-Phospho-alpha-D-ribose 1-diphosphate (R03348, EC 2.4.2.19). Catalysed by nicotinate-nucleotide pyrophosphorylase (carboxylating): nadC (DTL3_0489).
Step 4: Nicotinate D-ribonucleotide <=> Deamino-NAD+. ATP + Nicotinate D-ribonucleotide <=> Diphosphate + Deamino-NAD+ (R03005, EC 2.7.7.18). Catalysed by nicotinate-nucleotide adenylyltransferase: nadD (DTL3_0532).
Step 5: Deamino-NAD+ => NAD+. ATP + Deamino-NAD+ + L-Glutamine + H2O <=> AMP + Diphosphate + NAD+ + L-Glutamate (R00257, EC 6.3.5.1). Catalysed by NAD+ synthase (glutamine-hydrolysing): nadE2 (DTL3_1221).

## Further reactions
- Nicotinate D-ribonucleotide <=> Nicotinate. Nicotinate D-ribonucleotide + Diphosphate + ADP + Orthophosphate <=> Nicotinate + 5-Phospho-alpha-D-ribose 1-diphosphate + ATP + H2O + H+ (R01724, EC 6.3.4.21). Catalysed by nicotinate phosphoribosyltransferase: DTL3_1308.
- Nicotinate D-ribonucleotide => Nicotinate D-ribonucleoside. Nicotinate D-ribonucleotide + H2O <=> Nicotinate D-ribonucleoside + Orthophosphate (R03346, EC 3.1.3.5). Catalysed by 5'/3'-nucleotidase: surE (DTL3_0936); 5'-nucleotidase / UDP-sugar diphosphatase: ushA1 (DTL3_0647), ushA3 (DTL3_0879).
- Nicotinate D-ribonucleoside <=> Nicotinate. Nicotinate D-ribonucleoside + Orthophosphate <=> Nicotinate + alpha-D-Ribose 1-phosphate + H+ (R02295, EC 2.4.2.1). Catalysed by purine-nucleoside phosphorylase: punA1 (DTL3_0619), punA3 (DTL3_1634).
- Deamino-NAD+ => Nicotinate D-ribonucleotide. Deamino-NAD+ + H2O <=> AMP + Nicotinate D-ribonucleotide (R03004, EC 3.6.1.9). Catalysed by nucleoside triphosphate diphosphatase: mazG (DTL3_0521).
- Nicotinamide => Nicotinate. Nicotinamide + H2O <=> Nicotinate + Ammonia (R01268, EC 3.5.1.19). Catalysed by nicotinamidase/pyrazinamidase: DTL3_1533.
- NAD+ => Nicotinamide D-ribonucleotide. NAD+ + H2O <=> AMP + Nicotinamide D-ribonucleotide (R00103, EC 3.6.1.9). Catalysed by nucleoside triphosphate diphosphatase: mazG.
- Nicotinamide D-ribonucleotide <=> NAD+. ATP + Nicotinamide D-ribonucleotide <=> Diphosphate + NAD+ (R00137, EC 2.7.7.18). Catalysed by nicotinate-nucleotide adenylyltransferase: nadD.
- NAD+ => NADP+. ATP + NAD+ <=> ADP + NADP+ (R00104, EC 2.7.1.23). Catalysed by NAD+ kinase: ppnK (DTL3_1302).
- NAD+ => Nicotinamide. NAD+ + Histone N6-acetyl-L-lysine + H2O <=> Nicotinamide + Histone-L-lysine + O-Acetyl-ADP-ribose + H+ (R10633, EC 2.3.1.286). Catalysed by NAD-dependent protein deacetylase/lipoamidase: DTL3_1645.
- NAD+ => Nicotinamide. NAD+ + Protein N6-acetyl-L-lysine + H2O <=> Nicotinamide + Protein lysine + O-Acetyl-ADP-ribose + H+ (R10634, EC 2.3.1.286). Catalysed by NAD-dependent protein deacetylase/lipoamidase: DTL3_1645.
- NAD+ <=> NADP+. NADPH + NAD+ + H+ <=> NADP+ + NADH + H+ (R13176, EC 7.1.1.1). Catalysed by proton-translocating NAD(P)+ transhydrogenase subunit alpha: DTL3_1488, DTL3_1489; proton-translocating NAD(P)+ transhydrogenase subunit beta: DTL3_1487.
- Nicotinamide D-ribonucleotide => Nicotinamide-beta-riboside. Nicotinamide D-ribonucleotide + H2O <=> Nicotinamide-beta-riboside + Orthophosphate (R02323, EC 3.1.3.5). Catalysed by 5'/3'-nucleotidase: surE; 5'-nucleotidase / UDP-sugar diphosphatase: ushA1, ushA3.
- Nicotinamide-beta-riboside <=> Nicotinamide. Nicotinamide-beta-riboside + Orthophosphate <=> Nicotinamide + alpha-D-Ribose 1-phosphate (R02294, EC 2.4.2.1). Catalysed by purine-nucleoside phosphorylase: punA1, punA3.

## Compounds on the reference map, across all species
NAD+; NADP+; Pyruvate; Succinate; L-Aspartate; Glycerone phosphate; Fumarate; Nicotinamide; Propanoate; Succinate semialdehyde; Nicotinate; 4-Aminobutanoate; Nicotinamide D-ribonucleotide; Nicotine; Deamino-NAD+; 2,3-Dimethylmaleate; 6-Hydroxynicotinate; (S)-6-Hydroxynicotine; 2,5-Dihydroxypyridine; Nicotinate D-ribonucleotide; 6-Hydroxypseudooxynicotine; Maleic acid; Maleamate; Methylitaconate; 1-Methylnicotinamide; 2-Methyleneglutarate; (R)-6-Hydroxynicotine; 2,6-Dihydroxypyridine; Nicotinamide-beta-riboside; 2,3,6-Trihydroxypyridine; (2R,3S)-2,3-Dimethylmalate; Quinolinate; 6-Oxo-1,4,5,6-tetrahydronicotinate; Nicotinurate; Iminoaspartate; Nicotinate D-ribonucleoside; N1-Methyl-2-pyridone-5-carboxamide; N1-Methyl-4-pyridone-5-carboxamide; 1-Methylpyrrolinium; 2,6-Dihydroxynicotinate; 2,6-Dihydroxypseudooxynicotine; 4-Methylaminobutyrate; 2,6-Dihydroxy-N-methylmyosmine; Blue pigment; 2-Formylglutarate; (R)-Nicotine; (S)-2-(Hydroxymethyl)glutarate; N-Formylmaleamic acid; 4-Oxo-1-(3-pyridyl)-1-butanone; 3-Succinoylpyridine; 6-Hydroxy-3-succinoylpyridine; Pseudooxynicotine; 3,3'-Bipyridine-2,2',5,5',6,6'-hexol; 5-(N-Methyl-4,5-dihydro-1H-pyrrol-2-yl)pyridin-2-ol; N-Methylmyosmine

Name of this pathway: Nicotinate and nicotinamide metabolism - Defluviitoga tunisiensis
KEGG pathway dtn00760
Class: Metabolism > Metabolism of cofactors and vitamins

## Related pathways
- Citrate cycle (TCA cycle); Alanine, aspartate and glutamate metabolism; Tryptophan metabolism; Pyruvate metabolism; C5-Branched dibasic acid metabolism
